Organism: Helianthus annuus
Source: MapMan bin assignment (PLAZA 5.0)

Genes assigned to this bin (1):
- HanXRQChr13g0407201

MapMan bin: Secondary metabolism > phenolics > flavonoid biosynthesis > anthocyanidins > dihydroflavonol 4-reductase
Identifier: 9.2.2.10.1
Parent bin: Secondary metabolism > phenolics > flavonoid biosynthesis > anthocyanidins
